Organism: Glycine max
Source: MapMan bin assignment (PLAZA 5.0)

Genes assigned to this bin (2):
- LOC100306634 (uncharacterized LOC100306634)
- LOC100782719 (DNA repair RAD52-like protein 1, mitochondrial)

MapMan bin: Cell cycle organisation > organellar DNA replication > DNA recombination > recombination mediator (RAD52)
Identifier: 13.5.7.2
Parent bin: Cell cycle organisation > organellar DNA replication > DNA recombination
